Disease: progressive familial intrahepatic cholestasis
Species: Mus musculus
Database: Rat Genome Database disease ontology annotations
Description: An intrahepatic cholestasis characterized by early onset of chronic unremitting cholestasis of hepatocellular origin that progresses to hepatic fibrosis, cirrhosis, and end-stage liver disease before adulthood.
Identifier: DOID:0070221
Synonyms: PFIC
Parent terms: is a intrahepatic cholestasis; is a genetic disease
Child terms with annotated genes: progressive familial intrahepatic cholestasis 2 (1); progressive familial intrahepatic cholestasis 3 (3); progressive familial intrahepatic cholestasis 4 (2); progressive familial intrahepatic cholestasis 5 (1); progressive familial intrahepatic cholestasis 1 (3); Progressive Familial Intrahepatic Cholestasis 12 (1); Progressive Familial Intrahepatic Cholestasis 9 (1); Progressive Familial Intrahepatic Cholestasis 7 (1); Progressive Familial Intrahepatic Cholestasis 6 (1); Progressive Familial Intrahepatic Cholestasis 8 (1); Progressive Familial Intrahepatic Cholestasis 10 (1); Progressive Familial Intrahepatic Cholestasis 11 (1); Progressive Familial Intrahepatic Cholestasis 13 (1)
Evidence codes: ISO sequence orthology

Genes annotated directly (4):
- Atp8b1 (ATPase, class I, type 8B, member 1): ISO from ClinVar PMID:10323248
- Lsr (lipolysis stimulated lipoprotein receptor): ISO from ClinVar PMID:15265030
- Abcb4 (ATP-binding cassette, sub-family B member 4): ISO from ClinVar PMID:11313316
- Abcb11 (ATP-binding cassette, sub-family B member 11): ISO from ClinVar PMID:10579978; ISO from ClinVar PMID:18395098

Further genes annotated to more specific terms (10):
Kif12, Myo5b, Nr1h4, Pskh1, Sema7a, Slc51a, Tjp2, Usp53, Vps33b, Zfyve19
